Organism: Arabidopsis thaliana
Source: MapMan bin assignment (MapMan store resource 532)

Genes assigned to this bin (2):
- EMB1303 (embryo defective 1303)
- AT1G30475 (uncharacterized protein)

MapMan bin: Cell division > plastid division > thylakoid organisation > regulatory protein (EMB1303)
Identifier: 13.5.3.8
Parent bin: Cell division > plastid division > thylakoid organisation
